Organism: Acerihabitans arboris. Proteins placed by automatic annotation (unreviewed entries).

Other members. Genes: lspA (GRH90_00905, A0A845S9C5)

Pathway: lipoprotein biosynthesis (signal peptide cleavage) (protein modification) in Acerihabitans arboris.
